One subsystem of AGORA2 Clostridium baratii 796 15, a genome-scale metabolic model of Clostridium baratii 796 15, version 2.01: 18 reactions and 26 genes.

- Aminoacetaldehyde + H2O + NAD+ <=> Glycine + 2 H+ + NADH in the cytosol. aldehyde dehydrogenase (aminoacetaldehyde, nad[c]) (EC 1.2.1.3), encoded by A1M12_RS05250.
- Acetaldehyde + CoA + NAD+ <=> Acetyl-CoA + H+ + NADH in the cytosol. acetaldehyde dehydrogenase (acetylating) (EC 1.2.1.10), encoded by A1M12_RS11335 or A1M12_RS11280.
- Acetyl-CoA + Carboxybiotin-carboxyl-carrier protein => Holocarboxylase (biotin covalent bound to Lys residue of apoC) + Malonyl-CoA in the cytosol. Acetyl-CoA:carbon-dioxide ligase (ADP-forming) (EC 6.4.1.2), encoded by A1M12_RS07575 and A1M12_RS07570.
- Acetyl-CoA + CO2 + Reduced ferredoxin <=> CoA + Oxidized ferredoxin + H+ + Pyruvate in the cytosol. Pyruvate-flavodoxin oxidoreductase (EC 1.2.7.-) (EC 1.2.7.1), encoded by A1M12_RS14525.
- D-lactate + NAD+ <=> H+ + NADH + Pyruvate in the cytosol. D-Lactate Dehydrogenase (EC 1.1.1.28), encoded by A1M12_RS14080.
- CoA + Pyruvate => Acetyl-CoA + Formate in the cytosol. pyruvate formate lyase (EC 2.3.1.54), encoded by (A1M12_RS11330 or A1M12_RS07060 or A1M12_RS01630) or (A1M12_RS07055 or A1M12_RS11325 or A1M12_RS01625).
- Acetyl-CoA + phosphate <=> Acetyl phosphate + CoA in the cytosol. phosphotransacetylase (EC 2.3.1.8), encoded by A1M12_RS09035.
- Acetate + ATP <=> Acetyl phosphate + ADP in the cytosol. acetate kinase (EC 2.7.2.1), encoded by A1M12_RS13770 or A1M12_RS09030.
- D-Glyceraldehyde + H+ + NADH <=> Glycerol + NAD+ in the cytosol. alcohol dehydrogenase (glycerol) (EC 1.1.1.1), encoded by A1M12_RS14215.
- butanol + NAD+ <=> Butanal + H+ + NADH in the cytosol. alcohol dehydrogenase (butanol) (EC 1.1.1.-), encoded by unknown gene and (A1M12_RS14485 or A1M12_RS02935).
- glycerone + Phosphoenolpyruvate => Dihydroxyacetone phosphate + Pyruvate in the cytosol. Dihydroxyacetone phosphotransferase (EC 2.7.1.121), encoded by A1M12_RS06270 or A1M12_RS06270 or A1M12_RS06265 or A1M12_RS06260.
- 2 Ferricytochrome c + L-lactate => 2 Ferrocytochrome C + 2 H+ + Pyruvate in the cytosol. L-Lactate dehydrogenase, irreversible, encoded by A1M12_RS04980 or A1M12_RS01610.
- L-lactate + Ubiquinone-8 => Pyruvate + Ubiquinol-8 in the cytosol. L-Lactate dehydrogenase (ubiquinone) (EC 1.1.2.3), encoded by A1M12_RS01610 or A1M12_RS04980.
- L-lactate + Menaquinone 8 => Menaquinol 8 + Pyruvate in the cytosol. L-Lactate dehydrogenase (menaquinone) (EC 1.1.2.3), encoded by A1M12_RS04980 or A1M12_RS01610.
- 2 Ferricytochrome c + D-lactate => 2 Ferrocytochrome C + 2 H+ + Pyruvate in the cytosol. D-Lactate dehydrogenase irreversible (EC 1.1.2.4, 1.1.2.5), encoded by A1M12_RS14080.
- H2O + (R)-S-lactoylglutathionate(1-) => Reduced glutathione + H+ + D-lactate in the cytosol. Hydroxyacylglutathione Hydrolase (EC 3.1.2.6), encoded by A1M12_RS09915.
- Reduced glutathione + methylglyoxal => (R)-S-lactoylglutathionate(1-) in the cytosol. Lactoylglutathione Lyase (EC 4.4.1.5), encoded by A1M12_RS11825.
- D-lactate + Ubiquinone-8 => Pyruvate + Ubiquinol-8 in the cytosol. D-lactate dehydrogenase (EC 1.1.2.4), encoded by A1M12_RS14080.

Subsystem: Pyruvate metabolism